1-deoxy-D-xylulose 5-phosphate biosynthesis in Acinetobacter celticus

Class: Metabolic intermediate biosynthesis. Proteins placed by automatic annotation (unreviewed entries).

Sub-pathway: 1-deoxy-D-xylulose 5-phosphate from D-glyceraldehyde 3-phosphate and pyruvate
Step 1 of 1: 1-deoxy-D-xylulose-5-phosphate synthase (EC 2.2.1.7). Genes: dxs (BBP83_11390, A0A1C3CTL6)
  D-glyceraldehyde 3-phosphate + pyruvate + H(+) = 1-deoxy-D-xylulose 5-phosphate + CO2 [RHEA:12605]
